Glutamate metabolism in Bacteroidetes bacterium oral taxon 272 str F0290
Subsystem of AGORA2 Bacteroidetes bacterium oral taxon 272 str F0290, a genome-scale metabolic model of Bacteroidetes bacterium oral taxon 272 str F0290, version 2.01. It holds 8 reactions and 9 genes.

- D-Glutamate <=> L-glutamate in the cytosol. glutamate racemase (EC 5.1.1.3), encoded by HMPREF9012_RS07210.
- ATP + L-glutamate + Ammonium => ADP + L-glutamine + proton + hydrogenphosphate in the cytosol. Glutamine Synthetase (EC 6.3.1.2), encoded by HMPREF9012_RS05470.
- L-glutamine + Water => L-glutamate + Ammonium in the cytosol. glutaminase (EC 1.4.1.13, 1.4.7.1, 3.5.1.2, 3.5.1.38, 4.3.3.6, 6.3.4.2, 6.3.5.2, 6.3.5.4, 6.3.5.5), encoded by HMPREF9012_RS00350 or HMPREF9012_RS07585.
- L-glutamate + Water + Nicotinamide adenine dinucleotide phosphate <=> 2-Oxoglutarate + proton + Nicotinamide adenine dinucleotide phosphate - reduced + Ammonium in the cytosol. glutamate dehydrogenase (NADP) (EC 1.4.1.4), encoded by HMPREF9012_RS03795 or HMPREF9012_RS09790.
- 2 L-glutamate + Nicotinamide adenine dinucleotide phosphate <=> 2-Oxoglutarate + L-glutamine + proton + Nicotinamide adenine dinucleotide phosphate - reduced in the cytosol. L-Glutamate:NADP+ oxidoreductase (transaminating) (EC 1.4.1.13), encoded by HMPREF9012_RS02685 and HMPREF9012_RS10005.
- 1-Pyrroline-5-carboxylate + 2 Water + Nicotinamide adenine dinucleotide phosphate <=> L-glutamate + proton + Nicotinamide adenine dinucleotide phosphate - reduced in the cytosol. (S)-1-pyrroline-5-carboxylate:NADP+ oxidoreductase, no gene assigned.
- 1-Pyrroline-5-carboxylate + 2 Water + Nicotinamide adenine dinucleotide => L-glutamate + proton + Nicotinamide adenine dinucleotide - reduced in the cytosol. 1-pyrroline-5-carboxylate dehydrogenase (EC 1.5.1.12), encoded by HMPREF9012_RS05840.
- L-Glutamate 5-semialdehyde + Water + Nicotinamide adenine dinucleotide => L-glutamate + 2 proton + Nicotinamide adenine dinucleotide - reduced in the cytosol. 1-pyrroline-5-carboxylate dehydrogenase (EC 1.5.1.12), encoded by HMPREF9012_RS05840.